Organism: Zea mays
Source: MapMan bin assignment (MapMan store resource 537)

Genes assigned to this bin (2):
- LOC103645876 (MICOS complex subunit MIC60)
- LOC100383507 (Formation of crista junctions protein 1)

MapMan bin: Lipid metabolism > glycerolipid metabolism > phosphatidylethanolamine biosynthesis > mitochondrial phosphatidylserine decarboxylation pathway > membrane juxtaposition-dependent route > MICOS complex > component Mic60
Identifier: 5.2.4.3.2.1.1
Parent bin: Lipid metabolism > glycerolipid metabolism > phosphatidylethanolamine biosynthesis > mitochondrial phosphatidylserine decarboxylation pathway > membrane juxtaposition-dependent route > MICOS complex
